CTP biosynthesis via de novo pathway in Arcanobacterium haemolyticum DSM 20595

Class: Pyrimidine metabolism. Proteins placed by automatic annotation (unreviewed entries).

Sub-pathway: UDP from UMP (UMPK route)
Step 1 of 1: UMP kinase (EC 2.7.4.22). Genes: pyrH (Arch_0600, D7BN37)
  UMP + ATP = UDP + ADP [RHEA:24400]
